Pathway: Vitamin B6 metabolism - Streptomyces nojiriensis
KEGG pathway snf00750
Organism: Streptomyces nojiriensis (Prokaryotes > Bacteria > Actinomycetota > Streptomyces)
Derived from the reference map by orthology, which does not show that the pathway is active here.
Only part of this genome's gene assignments is listed here.
Class: Metabolism > Metabolism of cofactors and vitamins

Reactions:
2-Oxo-3-hydroxy-4-phosphobutanoate <=> O-Phospho-4-hydroxy-L-threonine. O-Phospho-4-hydroxy-L-threonine + 2-Oxoglutarate <=> 2-Oxo-3-hydroxy-4-phosphobutanoate + L-Glutamate (R05085, EC 2.6.1.52). Catalysed by phosphoserine aminotransferase: serC (JYK04_03946).
Pyridoxine phosphate => Pyridoxal phosphate. Pyridoxine phosphate + Oxygen <=> Hydrogen peroxide + Pyridoxal phosphate (R00278, EC 1.4.3.5). Catalysed by pyridoxamine 5'-phosphate oxidase: pdxH_1 (JYK04_03892), pdxH_2 (JYK04_03933), pdxH_3 (JYK04_07591).
D-Ribose 5-phosphate + D-Glyceraldehyde 3-phosphate + L-Glutamine => Pyridoxal phosphate. D-Ribose 5-phosphate + D-Glyceraldehyde 3-phosphate + L-Glutamine <=> Pyridoxal phosphate + L-Glutamate + 3 H2O + Orthophosphate (R10089, EC 4.3.3.6). Catalysed by pyridoxal 5'-phosphate synthase pdxS subunit: pdxS (JYK04_02181); pyridoxal 5'-phosphate synthase pdxT subunit: pdxT (JYK04_02180).
O-Phospho-4-hydroxy-L-threonine => 4-Hydroxy-L-threonine. O-Phospho-4-hydroxy-L-threonine + H2O <=> 4-Hydroxy-L-threonine + Orthophosphate (R05086, EC 4.2.3.1). Catalysed by threonine synthase: thrC_1 (JYK04_04024), thrC_2 (JYK04_05451), thrC_3 (JYK04_05736).
Pyridoxine <=> Pyridoxal. Pyridoxine + NADP+ <=> Pyridoxal + NADPH + H+ (R01708, EC 1.1.1.65). Catalysed by pyridoxine 4-dehydrogenase: pdxI_1 (JYK04_00635), pdxI_2 (JYK04_01082), pdxI_3 (JYK04_04597).
Pyridoxine <=> Pyridoxal. Pyridoxine + Oxygen <=> Pyridoxal + Hydrogen peroxide (R01711, EC 1.4.3.5). Catalysed by pyridoxamine 5'-phosphate oxidase: pdxH_1, pdxH_2, pdxH_3.
Pyridoxamine phosphate => Pyridoxal phosphate. Pyridoxamine phosphate + H2O + Oxygen <=> Pyridoxal phosphate + Ammonia + Hydrogen peroxide (R00277, EC 1.4.3.5). Catalysed by pyridoxamine 5'-phosphate oxidase: pdxH_1, pdxH_2, pdxH_3.
Pyridoxamine <=> Pyridoxal. Pyridoxamine + H2O + Oxygen <=> Pyridoxal + Ammonia + Hydrogen peroxide (R01710, EC 1.4.3.5). Catalysed by pyridoxamine 5'-phosphate oxidase: pdxH_1, pdxH_2, pdxH_3.

Modules complete in this genome:
Pyridoxal phosphate biosynthesis, R5P + glyceraldehyde-3P + glutamine => pyridoxal-P (M00916)
